Pathway: C5-Branched dibasic acid metabolism - Actinomarinicola tropica
KEGG pathway atq00660
Organism: Actinomarinicola tropica (Prokaryotes > Bacteria > Actinomycetota > Actinomarinicola)
The steps and any description are KEGG's general ones. This genome's genes are matched to them by orthology.
Class: Metabolism > Carbohydrate metabolism

[Isoleucine biosynthesis, pyruvate => 2-oxobutanoate (module M00535, partly present)]
1. Pyruvate => (R)-2-Methylmalate. Reaction R07399. No gene is listed for this step.
2. (R)-2-Methylmalate <=> 2-Methylmaleate. (R)-2-Methylmalate <=> 2-Methylmaleate + H2O (R03896, EC 4.2.1.35). Catalysed by 3-isopropylmalate/(R)-2-methylmalate dehydratase large subunit: GH723_00760, leuC (GH723_05950); 3-isopropylmalate/(R)-2-methylmalate dehydratase small subunit: leuD (GH723_05945).
3. 2-Methylmaleate <=> D-erythro-3-Methylmalate. 2-Methylmaleate + H2O <=> D-erythro-3-Methylmalate (R03898, EC 4.2.1.35). Catalysed by 3-isopropylmalate/(R)-2-methylmalate dehydratase large subunit: GH723_00760, leuC; 3-isopropylmalate/(R)-2-methylmalate dehydratase small subunit: leuD.
4. D-erythro-3-Methylmalate <=> 2-Oxobutanoate. 2-Oxobutanoate + CO2 + NADH + H+ <=> D-erythro-3-Methylmalate + NAD+ (R00994, EC 1.1.1.85). Catalysed by 3-isopropylmalate dehydrogenase: GH723_05995.

[Further reactions]
- Pyruvate => (S)-2-Acetolactate. (S)-2-Acetolactate + CO2 <=> 2 Pyruvate (R00226, EC 2.2.1.6). Catalysed by acetolactate synthase I/II/III large subunit: GH723_05905, GH723_08435; acetolactate synthase I/III small subunit: ilvN (GH723_05910).
- Propanoyl-CoA + Glyoxylate <=> L-erythro-3-Methylmalyl-CoA (R00934, EC 4.1.3.24). Catalysed by malyl-CoA/(S)-citramalyl-CoA lyase: GH723_12970.
- L-erythro-3-Methylmalyl-CoA <=> 2-Methylfumaryl-CoA. L-erythro-3-Methylmalyl-CoA <=> 2-Methylfumaryl-CoA + H2O (R05076, EC 4.2.1.148). Catalysed by 2-methylfumaryl-CoA hydratase: GH723_14180.
- Itaconate <=> Itaconyl-CoA. ATP + Itaconate + CoA <=> ADP + Orthophosphate + Itaconyl-CoA (R02404, EC 6.2.1.5). Catalysed by succinyl-CoA synthetase alpha subunit: sucD (GH723_01730); succinyl-CoA synthetase beta subunit: sucC (GH723_01725).
- (3S)-Citramalyl-CoA <=> Pyruvate. (3S)-Citramalyl-CoA <=> Acetyl-CoA + Pyruvate (R00237, EC 4.1.3.25). Catalysed by malyl-CoA/(S)-citramalyl-CoA lyase: GH723_12970.
